Lipoprotein biosynthesis (N-acyl transfer) in Endozoicomonas montiporae

Class: Protein modification. Proteins placed by automatic annotation (unreviewed entries).

Member: apolipoprotein N-acyltransferase (EC 2.3.1.269). Genes: lnt (GZ77_21705, A0A081N3L0)
  N-terminal S-1,2-diacyl-sn-glyceryl-L-cysteinyl-[lipoprotein] + a glycerophospholipid = N-acyl-S-1,2-diacyl-sn-glyceryl-L-cysteinyl-[lipoprotein] + a 2-acyl-sn-glycero-3-phospholipid + H(+) [RHEA:48228]
